Organism: Elaeis guineensis
Source: OilpalmCyc enzyme list, placed on PMN pathways by enzyme name (computationally predicted pathway/genome database)

Steps:
1. an sn-glycerol 3-phosphate + H2O => an alcohol + sn-glycerol 3-phosphate + H+ (EC 3.1.4.46)
   enzyme: glycerophosphoryl diester phosphodiesterase, encoded by p5.00_sc00109_p0011, p5.00_sc00109_p0012, p5.00_sc00113_p0057, p5.00_sc00052_p0002, p5.00_sc00055_p0029, p5.00_sc00057_p0037, p5.00_sc00162_p0009, p5.00_sc00020_p0186, p5.00_sc00306_p0020, p5.00_sc00480_p0003, p5.00_sc00034_p0049, p5.00_sc00037_p0090, p5.00_sc00096_p0065
2. an electron-transfer quinone + sn-glycerol 3-phosphate [in] => an electron-transfer quinol + glycerone phosphate [in] (EC 1.1.5.3; location: inner membrane (sensu Gram-negative Bacteria))
   no enzyme is linked to this step in the database

Genes (13): p5.00_sc00109_p0011, p5.00_sc00109_p0012, p5.00_sc00113_p0057, p5.00_sc00052_p0002, p5.00_sc00055_p0029, p5.00_sc00057_p0037, p5.00_sc00162_p0009, p5.00_sc00020_p0186, p5.00_sc00306_p0020, p5.00_sc00480_p0003, p5.00_sc00034_p0049, p5.00_sc00037_p0090, p5.00_sc00096_p0065

This is the pathway glycerophosphodiester degradation

Identifier: PWY-6952
Pathway class: Glycerol Degradation
Linked pathways: glycerone phosphate -> glycolysis I (from glucose 6-phosphate)
Evidence in the reference record: experimental

Summary (from the reference record of this pathway):
Escherichia coli K12 possesses two systems the salvage of glycerophosphoryl diesters, the Glp system and the Ugp system.

In the Glp system, the glpQ gene encodes a periplasmic glycerophosphoryl diester phosphodiesterase (periplasmic GDP) which hydrolyzes deacylated phospholipids to an alcohol and sn-glycerol 3-phosphate. The latter is then transported into the cell by the GlpT transporter. Periplasmic GDP is specific for the glycerophospho- moiety of the substrate, while the alcohol can be any one of several alcohols. This provides the cell with the capability of channeling a wide variety of glycerophosphodiesters into the glpQT-encoded dissimilatory system.

In the Ugp system the diesters are hydrolyzed during transport at the cytoplasmic side of the inner membrane to sn-glycerol 3-phosphate and an alcohol by a cytoplasmic GDP, an enzyme encoded by the ugpQ gene. The Ugp system is induced when the cells are starved for inorganic phospate, which is generates phosphate by the system [PMID 1851953].

In Escherichia coli sn-glycerol 3-phosphate can be further metabolized to glycerone phosphate by either of two membrane-bound enzymes, depending on the growth conditions. The presumed role of this process is the salvage of glycerol and glycerol phosphates generated by the breakdown of phospholipids and triacylglycerol. Under aerobic conditions, a homodimeric aerobic glycerol-3-P dehydrogenase (encoded by the glpD gene) is produced, which can accept either oxygen or nitrate as the electron acceptor [PMID 340460]. Under anaerobic conditions, a different glycerol-3-P dehydrogenase is preferentially expressed. This tri-heteromeric protein complex, which is encoded by the glpACB operon, channels the electrons from sn-glycerol 3-phosphate to either fumarate or nitrate [PMID 3286606].
